Tectb
Organism: Rattus norvegicus

Ligands in cell-cell communication lists:
Ceacam16 (Cell adhesion molecule CEACAM16): listed by ConnectomeDB2025; inferred from the human pair; PMID 25080593